# Sulfur metabolism - Rathayibacter iranicus
KEGG pathway ria00920
Organism: Rathayibacter iranicus (Prokaryotes > Bacteria > Actinomycetota > Rathayibacter)
The steps and any description are KEGG's general ones. This genome's genes are matched to them by orthology.
Class: Metabolism > Energy metabolism

Cysteine biosynthesis, serine => cysteine (module M00021, complete in this genome)
(1) L-Serine => O-Acetyl-L-serine. L-Serine + Acetyl-CoA <=> O-Acetyl-L-serine + CoA (R00586, EC 2.3.1.30). Catalysed by serine O-acetyltransferase: cysE (C7V51_15020).
(2) O-Acetyl-L-serine + Hydrogen sulfide => L-Cysteine. O-Acetyl-L-serine + Hydrogen sulfide <=> L-Cysteine + Acetate (R00897, EC 2.5.1.47). Catalysed by cysteine synthase: cysK (C7V51_15015).

Further reactions
  O-Succinyl-L-homoserine + Hydrogen sulfide => Succinate + L-Homocysteine. O-Succinyl-L-homoserine + Hydrogen sulfide <=> L-Homocysteine + Succinate (R01288, EC 2.5.1.48). Catalysed by cystathionine gamma-synthase: C7V51_15720.
  Hydrogen sulfide => Polysulfide. n Hydrogen sulfide + n Quinone <=> Polysulfide + n Hydroquinone (R10152, EC 1.8.5.4). Catalysed by sulfide:quinone oxidoreductase: C7V51_11455.
  Thiosulfate => Sulfite. Thiosulfate + Cyanide ion <=> Sulfite + Thiocyanate (R01931, EC 2.8.1.1). Catalysed by thiosulfate/3-mercaptopyruvate sulfurtransferase: C7V51_00295, C7V51_04505.
  L-Homoserine => O-Succinyl-L-homoserine. Succinyl-CoA + L-Homoserine <=> CoA + O-Succinyl-L-homoserine (R01777, EC 2.3.1.46). Catalysed by homoserine O-acetyltransferase/O-succinyltransferase: C7V51_07480.
  Alkanesulfonate => Sulfite. Alkanesulfonate + Reduced FMN + Oxygen <=> Aldehyde + FMN + Sulfite + H2O (R07210, EC 1.14.14.5). Catalysed by FMN reductase: C7V51_09940.
  Methanesulfonic acid => Sulfite. Methanesulfonic acid + Reduced FMN + Oxygen <=> FMN + Sulfite + H2O + Formaldehyde (R10206, EC 1.14.14.34, 1.14.14.5). Catalysed by FMN reductase: C7V51_09940.

Other genes on the map
  C7V51_13020: aliphatic sulfonate ABC transporter substrate-binding protein [K15553]
  C7V51_08420: hypothetical protein [K15554]
  C7V51_13015: ABC transporter permease [K15554]
  C7V51_13025: ABC transporter ATP-binding protein [K15555; EC 7.6.2.14]

Modules complete in this genome
  Cysteine biosynthesis, serine => cysteine (M00021)
